A KEGG organism pathway
Organism: Desulfurivibrio alkaliphilus (Prokaryotes > Bacteria > Thermodesulfobacteriota > Desulfurivibrio)
Projected from a reference pathway through KEGG orthologs, so not all of it need apply to this organism.

Reaction sequence 1
(1) D-Glucose 1-phosphate => ADP-glucose. ATP + D-Glucose 1-phosphate <=> Diphosphate + ADP-glucose (R00948, EC 2.7.7.27). Catalysed by glucose-1-phosphate adenylyltransferase: DaAHT2_1367, DaAHT2_1368.
(2) ADP-glucose => Amylose. ADP-glucose + Amylose <=> ADP + Amylose (R02421, EC 2.4.1.21). Catalysed by starch synthase: DaAHT2_2094.
(3) Amylose <=> Starch (R02110, EC 2.4.1.18). Catalysed by 1,4-alpha-glucan branching enzyme: DaAHT2_1058.
(4) Starch => Maltodextrin. Starch + n H2O <=> (n+1) Maltodextrin (R11261, EC 3.2.1.68). Catalysed by isoamylase: DaAHT2_1644, DaAHT2_0475, DaAHT2_0143.
(5) Maltodextrin <=> 1-alpha-D-[(1->4)-alpha-D-Glucosyl](n-1)-alpha-D-glucopyranoside (R01824, EC 5.4.99.15). Catalysed by (1->4)-alpha-D-glucan 1-alpha-D-glucosylmutase: DaAHT2_0480.
(6) 1-alpha-D-[(1->4)-alpha-D-Glucosyl](n-1)-alpha-D-glucopyranoside => alpha,alpha-Trehalose. 1-alpha-D-[(1->4)-alpha-D-Glucosyl](n-1)-alpha-D-glucopyranoside + H2O <=> alpha,alpha-Trehalose + Maltodextrin (R11256, EC 3.2.1.141). Catalysed by maltooligosyltrehalose trehalohydrolase: DaAHT2_0476.

Further reactions
  D-Glucose 1-phosphate => UDP-glucose. UTP + D-Glucose 1-phosphate <=> Diphosphate + UDP-glucose (R00289, EC 2.7.7.9). Catalysed by UTP--glucose-1-phosphate uridylyltransferase: DaAHT2_0367.
  Starch => D-Glucose 1-phosphate. Starch + Orthophosphate <=> Amylose + D-Glucose 1-phosphate (R02111, EC 2.4.1.1). Catalysed by glycogen phosphorylase: DaAHT2_1315, DaAHT2_1036; 4-alpha-glucanotransferase: DaAHT2_1065.
  D-Glucose => D-Glucose 6-phosphate. ATP + D-Glucose <=> ADP + D-Glucose 6-phosphate (R00299, EC 2.7.1.2). Catalysed by glucokinase: DaAHT2_0980.
  D-Glucose + ADP-glucose => alpha,alpha-Trehalose. ADP-glucose + D-Glucose <=> alpha,alpha-Trehalose + ADP (R08946, EC 2.4.1.245). Catalysed by trehalose synthase: DaAHT2_0474.
  D-Glucose + UDP-glucose => alpha,alpha-Trehalose. UDP-glucose + D-Glucose <=> alpha,alpha-Trehalose + UDP (R11306, EC 2.4.1.245). Catalysed by trehalose synthase: DaAHT2_0474.
  D-Glucose 6-phosphate <=> D-Fructose 6-phosphate (R00771, EC 5.3.1.9). Catalysed by glucose-6-phosphate isomerase: DaAHT2_0007.
  Cellulose => Cellodextrin. Cellulose + H2O <=> Cellulose + Cellodextrin (R11307, EC 3.2.1.4). Catalysed by endoglucanase: DaAHT2_1023.
  Cellodextrin <=> Cellobiose (R11308, EC 3.2.1.4). Catalysed by endoglucanase: DaAHT2_1023.
  Maltose => D-Glucose + Amylose. Amylose + n D-Glucose <=> n Maltose (R05196, EC 2.4.1.25). Catalysed by 4-alpha-glucanotransferase: DaAHT2_1065.
  UDP-glucose => Sucrose 6'-phosphate. UDP-glucose + D-Fructose 6-phosphate <=> UDP + Sucrose 6'-phosphate (R00766, EC 2.4.1.14). Catalysed by sucrose-phosphate synthase: DaAHT2_1337.
  D-Fructose => D-Fructose 6-phosphate. ATP + D-Fructose <=> ADP + D-Fructose 6-phosphate (R00760, EC 2.7.1.4). Catalysed by fructokinase: DaAHT2_1335.
  D-Fructose + UDP-glucose => Sucrose. UDP-glucose + D-Fructose <=> UDP + Sucrose (R00806, EC 2.4.1.13). Catalysed by sucrose synthase: DaAHT2_1336.

This pathway is Starch and sucrose metabolism - Desulfurivibrio alkaliphilus.
KEGG pathway dak00500
Class: Metabolism > Carbohydrate metabolism

Modules complete in this genome
  Trehalose biosynthesis, D-glucose-1P => trehalose (M00565)
  Glycogen biosynthesis, glucose-1P => glycogen/starch (M00854)
